DTTP biosynthesis in Rhodanobacter denitrificans

Class: Pyrimidine metabolism. Proteins placed by automatic annotation (unreviewed entries).

Member: thymidylate synthase (EC 2.1.1.45). Genes: thyA (R2APBS1_0902, M4NBT2), thyA (DEO45_13335, A0A368KDE4)
  dUMP + (6R)-5,10-methylene-5,6,7,8-tetrahydrofolate = 7,8-dihydrofolate + dTMP [RHEA:12104]
